ajugose biosynthesis II (galactinol-independent)

Organism: Musa acuminata
Source: BananaCyc enzyme list, placed on PMN pathways by enzyme name (computationally predicted pathway/genome database)

Identifier: PWY-5343
Synonyms: verbascose biosynthesis II (galactinol-independent); ajugose biosynthesis II (via galactan:galactan galactosyltransferase)
Pathway class: Oligosaccharide Biosynthesis
Evidence in the reference record: computational

Summary (from the reference record of this pathway):
General Information: verbascose and ajugose are two members of the so-called 'raffinose series' of sucrosyl oligosaccharides (also known as raffinose family oligosaccharides, RFOs). Sucrosyl oligosaccharides represent a large portion of primary oligosaccharides in plants (defined as oligosaccharides synthesized by the action of a glycosyl transferase that mediates the transfer of a glycopyranosyl residue to either the glucopyranosyl or fructofuranosyl moiety of sucrose. They are differentiated from secondary oligosaccharides which are generated by the hydrolysis of higher oligosaccharides, polysaccharides or heterosides. For review, see ). Members of the raffinose series occur at least in traces in each plant family; it is one of the most widespread sucrosyl oligosaccharide series in flowering plants and might even be ubiquitous (see for review). This series comprises raffinose, stachyose, verbascose,ajugose (see also ajugose biosynthesis I (galactinol-dependent)) as well as several other compounds with a higher degree of polymerization (DP; the highest is a nonasaccharide; none of these higher-DP oligosaccharides in the series have not yet been named). The sugars of this series consist of α1,6-linked chains of D-galactose attached to the 6-glucosyl position of sucrose. They are synthesized in leaves, roots and tubers. Raffinose and stachyose are the two most commonly found oligosaccharides of this series (see stachyose biosynthesis). However, higher RFOs with DP are also found in certain species such as the frost-hardy Ajuga reptans, in which both short-chain and long-chain RFOs are present and have been speculated to act as antifreeze or antisalt agents [PMID 12232288, 12228647, 12223871, 10758476]. The biosynthesis of higher-DP RFOs appears to occurs via two routes: one is dependent on galactinol, and requires enzymes similar to that of the stachyose biosynthesis pathway, the other does not appear to require galactinol (this pathway). This latter route has been discovered recently [PMID 12232288, 12060258]. Enzymes of the pathway: A single enzyme has been described that can catalyze all the polymerization steps of this pathway. This enzyme, galactan:galactan galactosyltransferase, catalyzes the chain elongation of RFOs by transferring a terminal α-galactosyl residue from one RFO molecule to another instead of using galactinol as galactosyl donor [PMID 12060258, 15034167].

Reactions in order:
1. 2 raffinose => stachyose + sucrose (EC 2.4.1; RXN-8287)
   enzyme: alpha-galactosidase, encoded by MA05_G25570, MA05_G25580, MA06_G17360, MA06_G23360, MA06_G23370, MA06_G23380, MA06_G29870, MA04_G03030, MA04_G03040, MA02_G12480, MA08_G13400, MA08_G13410, MA08_G13420, MA08_G13430, MA08_G13470, MA08_G13480, MA04_G21630, MA08_G26290, MA04_G36420, MA00_G05320, MA00_G05350
   enzyme: stachyose synthase, encoded by MA06_G23350
2. 2 stachyose => verbascose + raffinose (EC 2.4.1; RXN-8286)
   enzyme: alpha-galactosidase, encoded by MA05_G25570, MA05_G25580, MA06_G17360, MA06_G23360, MA06_G23370, MA06_G23380, MA06_G29870, MA04_G03030, MA04_G03040, MA02_G12480, MA08_G13400, MA08_G13410, MA08_G13420, MA08_G13430, MA08_G13470, MA08_G13480, MA04_G21630, MA08_G26290, MA04_G36420, MA00_G05320, MA00_G05350
   enzyme: verbascose synthase, encoded by MA06_G23350
3. 2 verbascose => ajugose + stachyose (EC 2.4.1; RXN-8285)
   enzyme: alpha-galactosidase, encoded by MA05_G25570, MA05_G25580, MA06_G17360, MA06_G23360, MA06_G23370, MA06_G23380, MA06_G29870, MA04_G03030, MA04_G03040, MA02_G12480, MA08_G13400, MA08_G13410, MA08_G13420, MA08_G13430, MA08_G13470, MA08_G13480, MA04_G21630, MA08_G26290, MA04_G36420, MA00_G05320, MA00_G05350
   enzyme: ajugose synthase, encoded by MA06_G23350

Genes (22): MA05_G25570, MA05_G25580, MA06_G17360, MA06_G23350, MA06_G23360, MA06_G23370, MA06_G23380, MA06_G29870, MA04_G03030, MA04_G03040, MA02_G12480, MA08_G13400, MA08_G13410, MA08_G13420, MA08_G13430, MA08_G13470, MA08_G13480, MA04_G21630, MA08_G26290, MA04_G36420, MA00_G05320, MA00_G05350
